Acetyl-CoA biosynthesis in Bimuria novae-zelandiae CBS 107.79

Class: Metabolic intermediate biosynthesis. Proteins placed by automatic annotation (unreviewed entries).

Sub-pathway: acetyl-CoA from acetate
Step 1 of 2: acetate kinase (EC 2.7.2.1). Genes: BU23DRAFT_559145 (A0A6A5USZ5)
  acetate + ATP = acetyl phosphate + ADP [RHEA:11352]
